Pathway: Lysine biosynthesis - Halomonas binhaiensis
KEGG pathway hbh00300
Organism: Halomonas binhaiensis (Prokaryotes > Bacteria > other Gammaproteobacteria > Halomonas)
Derived from the reference map by orthology, which does not show that the pathway is active here.
Class: Metabolism > Amino acid metabolism

Lysine biosynthesis, succinyl-DAP pathway, aspartate => lysine (module M00016, complete in this genome):
1. L-Aspartate => 4-Phospho-L-aspartate. ATP + L-Aspartate <=> ADP + 4-Phospho-L-aspartate (R00480, EC 2.7.2.4). Catalysed by aspartate kinase: E4T21_17150.
2. 4-Phospho-L-aspartate => L-Aspartate 4-semialdehyde. L-Aspartate 4-semialdehyde + Orthophosphate + NADP+ <=> 4-Phospho-L-aspartate + NADPH + H+ (R02291, EC 1.2.1.11). Catalysed by aspartate-semialdehyde dehydrogenase: asd (E4T21_08355).
3. L-Aspartate 4-semialdehyde => (2S,4S)-4-Hydroxy-2,3,4,5-tetrahydrodipicolinate. L-Aspartate 4-semialdehyde + Pyruvate <=> (2S,4S)-4-Hydroxy-2,3,4,5-tetrahydrodipicolinate + H2O (R10147, EC 4.3.3.7). Catalysed by 4-hydroxy-tetrahydrodipicolinate synthase: E4T21_06580, E4T21_16140, E4T21_16650, E4T21_17355.
4. (2S,4S)-4-Hydroxy-2,3,4,5-tetrahydrodipicolinate => 2,3,4,5-Tetrahydrodipicolinate. 2,3,4,5-Tetrahydrodipicolinate + NAD+ + H2O <=> (2S,4S)-4-Hydroxy-2,3,4,5-tetrahydrodipicolinate + NADH + H+ (R04198, EC 1.17.1.8). Catalysed by 4-hydroxy-tetrahydrodipicolinate reductase: dapB (E4T21_19055). Alternatively: 2,3,4,5-Tetrahydrodipicolinate + NADP+ + H2O <=> (2S,4S)-4-Hydroxy-2,3,4,5-tetrahydrodipicolinate + NADPH + H+ (R04199, EC 1.17.1.8). Catalysed by 4-hydroxy-tetrahydrodipicolinate reductase: dapB.
5. 2,3,4,5-Tetrahydrodipicolinate => N-Succinyl-2-L-amino-6-oxoheptanedioate. Succinyl-CoA + 2,3,4,5-Tetrahydrodipicolinate + H2O <=> CoA + N-Succinyl-2-L-amino-6-oxoheptanedioate (R04365, EC 2.3.1.117). Catalysed by 2,3,4,5-tetrahydropyridine-2,6-dicarboxylate N-succinyltransferase: dapD (E4T21_02915).
6. N-Succinyl-2-L-amino-6-oxoheptanedioate <=> N-Succinyl-LL-2,6-diaminoheptanedioate. N-Succinyl-LL-2,6-diaminoheptanedioate + 2-Oxoglutarate <=> N-Succinyl-2-L-amino-6-oxoheptanedioate + L-Glutamate (R04475, EC 2.6.1.17). Catalysed by acetylornithine/N-succinyldiaminopimelate aminotransferase: E4T21_17235; N-succinyldiaminopimelate aminotransferase: dapC (E4T21_02925).
7. N-Succinyl-LL-2,6-diaminoheptanedioate => LL-2,6-Diaminoheptanedioate. N-Succinyl-LL-2,6-diaminoheptanedioate + H2O <=> Succinate + LL-2,6-Diaminoheptanedioate (R02734, EC 3.5.1.18). Catalysed by succinyl-diaminopimelate desuccinylase: dapE (E4T21_02910).
8. LL-2,6-Diaminoheptanedioate <=> meso-2,6-Diaminoheptanedioate (R02735, EC 5.1.1.7). Catalysed by diaminopimelate epimerase: dapF (E4T21_19560).
9. meso-2,6-Diaminoheptanedioate => L-Lysine. meso-2,6-Diaminoheptanedioate <=> L-Lysine + CO2 (R00451, EC 4.1.1.20). Catalysed by diaminopimelate decarboxylase: E4T21_15095, lysA (E4T21_19555).

Further reactions:
- meso-2,6-Diaminoheptanedioate => UDP-N-acetylmuramoyl-L-alanyl-gamma-D-glutamyl-meso-2,6-diaminopimelate. ATP + UDP-N-acetylmuramoyl-L-alanyl-D-glutamate + meso-2,6-Diaminoheptanedioate <=> ADP + Orthophosphate + UDP-N-acetylmuramoyl-L-alanyl-gamma-D-glutamyl-meso-2,6-diaminopimelate (R02788, EC 6.3.2.13). Catalysed by UDP-N-acetylmuramoyl-L-alanyl-D-glutamate--2,6-diaminopimelate ligase: E4T21_07175.
- UDP-N-acetylmuramoyl-L-alanyl-gamma-D-glutamyl-meso-2,6-diaminopimelate => UDP-N-acetylmuramoyl-L-alanyl-D-glutamyl-6-carboxy-L-lysyl-D-alanyl-D-alanine. ATP + UDP-N-acetylmuramoyl-L-alanyl-gamma-D-glutamyl-meso-2,6-diaminopimelate + D-Alanyl-D-alanine <=> ADP + Orthophosphate + UDP-N-acetylmuramoyl-L-alanyl-D-glutamyl-6-carboxy-L-lysyl-D-alanyl-D-alanine (R04617, EC 6.3.2.10). Catalysed by UDP-N-acetylmuramoyl-tripeptide--D-alanyl-D-alanine ligase: E4T21_07180.
- L-Homoserine <=> L-Aspartate 4-semialdehyde. L-Homoserine + NAD+ <=> L-Aspartate 4-semialdehyde + NADH + H+ (R01773, EC 1.1.1.3). Catalysed by homoserine dehydrogenase: E4T21_18485.
- L-Homoserine <=> L-Aspartate 4-semialdehyde. L-Homoserine + NADP+ <=> L-Aspartate 4-semialdehyde + NADPH + H+ (R01775, EC 1.1.1.3). Catalysed by homoserine dehydrogenase: E4T21_18485.

Modules complete in this genome:
- Lysine biosynthesis, succinyl-DAP pathway, aspartate => lysine (M00016)
